A KEGG organism pathway
Organism: Caproicibacterium lactatifermentans (Prokaryotes > Bacteria > Clostridia > Caproicibacterium)
Derived from the reference map by orthology, which does not show that the pathway is active here.
Only part of this genome's gene assignments is listed here.

Genes
  GJQ69_08580: V-type ATP synthase subunit B [K02118]
  GJQ69_08575: V-type ATP synthase subunit D [K02120]
  GJQ69_08590: V-type ATP synthase subunit F [K02122]
  GJQ69_08610: V-type ATP synthase subunit I [K02123]

This pathway is Oxidative phosphorylation - Caproicibacterium lactatifermentans.
KEGG pathway clf00190
Class: Metabolism > Energy metabolism

Modules complete in this genome
  V/A-type ATPase, prokaryotes (M00159)
